A KEGG organism pathway
Organism: Thermoflexus hugenholtzii (Prokaryotes > Bacteria > Chloroflexota > Thermoflexus)
The steps and any description are KEGG's general ones. This genome's genes are matched to them by orthology.
Only part of this genome's gene assignments is listed here.

## Reaction sequence 1
Step 1: L-Glutamate => N-Acetyl-L-glutamate. Acetyl-CoA + L-Glutamate <=> CoA + N-Acetyl-L-glutamate (R00259, EC 2.3.1.1). Catalysed by glutamate N-acetyltransferase / amino-acid N-acetyltransferase: argJ (KNN16_03725).
Step 2: N-Acetyl-L-glutamate => N-Acetyl-L-glutamate 5-phosphate. ATP + N-Acetyl-L-glutamate <=> ADP + N-Acetyl-L-glutamate 5-phosphate (R02649, EC 2.7.2.8). Catalysed by acetylglutamate kinase: argB (KNN16_10030).
Step 3: N-Acetyl-L-glutamate 5-phosphate => N-Acetyl-L-glutamate 5-semialdehyde. N-Acetyl-L-glutamate 5-semialdehyde + Orthophosphate + NADP+ <=> N-Acetyl-L-glutamate 5-phosphate + NADPH + H+ (R03443, EC 1.2.1.38). Catalysed by N-acetyl-gamma-glutamyl-phosphate reductase: argC (KNN16_10025).
Step 4: N-Acetyl-L-glutamate 5-semialdehyde => N-Acetylornithine. N-Acetylornithine + 2-Oxoglutarate <=> N-Acetyl-L-glutamate 5-semialdehyde + L-Glutamate (R02283, EC 2.6.1.11). Catalysed by acetylornithine/N-succinyldiaminopimelate aminotransferase: KNN16_10035.
Step 5: N-Acetylornithine <=> L-Ornithine. N-Acetylornithine + L-Glutamate <=> L-Ornithine + N-Acetyl-L-glutamate (R02282, EC 2.3.1.35). Catalysed by glutamate N-acetyltransferase / amino-acid N-acetyltransferase: argJ.

## Further reactions
* N-(L-Arginino)succinate => L-Arginine + Fumarate. N-(L-Arginino)succinate <=> Fumarate + L-Arginine (R01086, EC 4.3.2.1). Catalysed by argininosuccinate lyase: argH (KNN16_10050).
* L-Glutamine => Carbamoyl phosphate. 2 ATP + L-Glutamine + HCO3- + H2O <=> 2 ADP + Orthophosphate + L-Glutamate + Carbamoyl phosphate (R00575, EC 6.3.5.5). Catalysed by carbamoyl-phosphate synthase large subunit: carB (KNN16_04255); carbamoyl-phosphate synthase small subunit: carA (KNN16_04250).
* L-Arginine => L-Ornithine + Urea. L-Arginine + H2O <=> L-Ornithine + Urea (R00551, EC 3.5.3.1). Catalysed by arginase: rocF (KNN16_10410).
* LysW-L-glutamyl 5-phosphate => LysW-L-glutamate 5-semialdehyde. LysW-L-glutamyl 5-phosphate + NADPH + H+ <=> LysW-L-glutamate 5-semialdehyde + NADP+ + Orthophosphate (R10931, EC 1.2.1.106). Catalysed by [amino group carrier protein]-6-phospho-L-2-aminoadipate/5-phospho-L-glutamate reductase: argC (KNN16_06515).
* Ammonia <=> Carbamoyl phosphate. ATP + Ammonia + HCO3- <=> ADP + Carbamoyl phosphate + H2O (R00150, EC 2.7.2.2). Catalysed by carbamate kinase: arcC (KNN16_09380).
* L-Glutamine => Ammonia. L-Glutamine + H2O <=> L-Glutamate + Ammonia (R00256, EC 6.3.5.5). Catalysed by carbamoyl-phosphate synthase large subunit: carB; carbamoyl-phosphate synthase small subunit: carA.

Name of this pathway: Arginine biosynthesis - Thermoflexus hugenholtzii
KEGG pathway thug00220
Class: Metabolism > Amino acid metabolism

## Modules complete in this genome
* Ornithine biosynthesis, glutamate => ornithine (M00028)
